RBM15
Organism: Homo sapiens
Evidence: text mining, prediction, high-throughput screens or automatic expansion of pathway diagrams; not curated as such by hand
Identifier: Q96T37
Protein name: RNA-binding protein 15

Text-mined or predicted regulation:
MAPK8 (Mitogen-activated protein kinase 8) acts on RBM15 [NetworKIN; PMID 17570479]
PRKCA (Protein kinase C alpha type) acts on RBM15 [NetworKIN; PMID 17570479]
RPS6KA3 (Ribosomal protein S6 kinase alpha-3) acts on RBM15 [NetworKIN; PMID 17570479]
BARX2 (Homeobox protein BarH-like 2) induces transcription of RBM15 [GEREDB; PMID 16636675]
FOS (Protein c-Fos) regulates transcription of RBM15 [ENCODE-proximal, PAZAR, DoRothEA confidence D; PMID 20139302]
RBPJ (Recombining binding protein suppressor of hairless) induces transcription of RBM15 [ExTRI; PMID 19287095]
Transcription factors without a cited paper, each regulates transcription of RBM15: BRCA1, MAX, MYC, NFYB, PBX3, SP1, SP2, USF1, USF2 [ENCODE-proximal]; CEBPA, CTCF, EGR1, ETS1, FOXA1, GATA3, HNF4A, STAT1, TFAP2C, ZNF263 [PAZAR, DoRothEA confidence D]; CEBPZ, ETV4 [ReMap, DoRothEA confidence D]; E2F1, IRF3 [ENCODE-proximal, ReMap, DoRothEA confidence D]; ESR2 [ARACNe-GTEx, ReMap, DoRothEA confidence C]; MITF [HOCOMOCO, JASPAR, PAZAR, DoRothEA confidence C]; NFYA [ARACNe-GTEx, ENCODE-proximal, ReMap, DoRothEA confidence C]; VDR [HOCOMOCO, PAZAR, DoRothEA confidence C]; ZBED1 [JASPAR, ReMap, DoRothEA confidence C]; ZBTB33 [ARACNe-GTEx, ENCODE-proximal, HOCOMOCO, JASPAR, ReMap, DoRothEA confidence B]
Phosphorylation at Ser83 by PRKCA [KEA; PMID 17570479]
Phosphorylation at Ser125 by PRKCA [KEA; PMID 17570479]; RPS6KA3 [KEA; PMID 17570479]
Phosphorylation at Ser128 by MAPK8 [KEA; PMID 17570479]
Phosphorylation at Ser294 by RPS6KA3 [KEA; PMID 17570479]